glycine betaine biosynthesis III (plants)

Organism: Ricinus communis
Source: CastorbeanCyc enzyme list, placed on PMN pathways by enzyme name (computationally predicted pathway/genome database)

Identifier: PWY1F-353
Synonyms: glycine betaine biosynthesis
Pathway class: Betaine Biosynthesis
Linked pathways: choline -> choline biosynthesis I
Evidence in the reference record: computational

Summary (from the reference record of this pathway):
General background Glycine betaine (N,N,N-trimethylglycine) is a very efficient osmolyte found in a wide range of bacteria and plants, where it is accumulated at high cytoplasmic concentrations in response to osmotic stress, to act as an osmoprotectant. In addition to its osmoprotectant activity, glycine betaine is also a potent protectant against mutagenic compounds [PMID 12730887, 15802867] and radiation-induced damage [PMID 12841603]. Glycine betaine can either be taken up directly from the environment, or synthesized. A common biosynthesis pathway for glycine betaine is from choline, utilizing a two-step pathway with betaine aldehyde as intermediate. This pathway is conserved in bacteria and plants, but shows divergence in the enzymes involved. Gram-negative bacteria, Gram-positive bacteria and higher plants all use a betaine aldehyde dehydrogenase (EC 1.2.1.8) to catalyze the conversion of betaine aldehyde to glycine betaine. The choline-to-betaine aldehyde reaction, however, is divergent: Gram-negative bacteria such as E. coli, Pseudomonas aeruginosa, and Synorhizobium meliloti utilize a choline dehydrogenase (EC 1.1.99.1) (see glycine betaine biosynthesis I (Gram-negative bacteria)), Gram-positive bacteria, such as Bacillus subtilis, use an alcohol dehydrogenase (EC 1.1.1.1) (see glycine betaine biosynthesis II (Gram-positive bacteria)), while high plants use a choline monooxygenase (EC 1.14.15.7) (this pathway). Certain Gram-positive bacteria, such as Arthrobacter pascens and Arthrobacter globiformis, as well as the fungus Cylindrocarpon didymun, use yet another enzyme to catalyze this conversion: they use a soluble choline oxidase that catalyzes both steps (see choline degradation II). There exists at least one more variation for the synthesis of glycine betaine, which is found in several halotolerant bacteria. The pathway was found in Halorhodospira halochloris (previously known as Ectothiorhodospira halochloris) and several other organisms, which synthesize glycine betaine from glycine through a series of methylation reactions [PMID 10896953] (see glycine betaine biosynthesis IV (from glycine)). However, since methylation reactions are among the most energy-consuming processes in nature (the regeneration of one active methyl group of S-adenosylmethionine costs the cell 12 ATP equivalents), it is not surprising that this pathway is less common. About this pathway Glycine betain biosynthesis in plants differs from that in bacteria and animal. Plants convert choline to betaine aldehyde by the activity of choline monooxygenase, a Rieske type iron-sulfur-containing enzyme, whereas bacteria and animals catalyze this reaction utilizing either choline dehydrogenase or choline oxidase. The two enzymes of this pathway have been characterized in plants including spinach and sugar beet. Arabidopsis is generally considered a non-glycine betaine accumulating plant [PMID 12192001], yet data suggests the endogenous glycine betaine level can be induced by cold acclimation and water stress [PMID 11378169].

Reactions in order:
1. choline + dioxygen + 2 reduced ferredoxin [iron-sulfur] cluster + 2 H+ => betaine aldehyde hydrate + H2O + 2 oxidized ferredoxin [iron-sulfur] cluster (EC 1.14.15.7; RXN1F-357)
   enzyme: choline monooxygenase, encoded by 30198.T000028
2. betaine aldehyde hydrate <=> betaine aldehyde + H2O (RXN-6268; spontaneous)
3. betaine aldehyde + NAD+ + H2O => 2 H+ + glycine betaine + NADH (EC 1.2.1.8; BADH-RXN)
   enzyme: betaine aldehyde dehydrogenase, encoded by 30147.T000284

Genes (2): 30198.T000028, 30147.T000284
